# Ubiquinone and other terpenoid-quinone biosynthesis - Allocoleopsis franciscana
KEGG pathway mic00130
Organism: Allocoleopsis franciscana (Prokaryotes > Bacteria > Cyanobacteriota > Allocoleopsis)
Derived from the reference map by orthology, which does not show that the pathway is active here.
Class: Metabolism > Metabolism of cofactors and vitamins

## Tocopherol/tocotorienol biosynthesis, homogentisate + phytyl/geranylgeranyl-PP => tocopherol/tocotorienol (module M00112, complete in this genome)
1. Phytyl diphosphate + Homogentisate => 2-Methyl-6-phytylquinol. Phytyl diphosphate + Homogentisate <=> 2-Methyl-6-phytylquinol + Diphosphate + CO2 (R07500, EC 2.5.1.115). Catalysed by homogentisate phytyltransferase / homogentisate geranylgeranyltransferase: Mic7113_1561.
2. 2-Methyl-6-phytylquinol => 2,3-Dimethyl-5-phytylquinol. 2-Methyl-6-phytylquinol + S-Adenosyl-L-methionine <=> 2,3-Dimethyl-5-phytylquinol + S-Adenosyl-L-homocysteine (R07501, EC 2.1.1.295). Catalysed by MPBQ/MSBQ methyltransferase: Mic7113_5784.
3. 2,3-Dimethyl-5-phytylquinol <=> gamma-Tocopherol (R07502, EC 5.5.1.24). Catalysed by tocopherol cyclase: Mic7113_1871.
4. gamma-Tocopherol => alpha-Tocopherol. S-Adenosyl-L-methionine + gamma-Tocopherol <=> S-Adenosyl-L-homocysteine + alpha-Tocopherol (R07236, EC 2.1.1.95). Catalysed by tocopherol O-methyltransferase: Mic7113_5161.
5. From the product of step 1: 2-Methyl-6-phytylquinol <=> delta-Tocopherol (R07503, EC 5.5.1.24). Catalysed by tocopherol cyclase: Mic7113_1871.
6. delta-Tocopherol => beta-Tocopherol. delta-Tocopherol + S-Adenosyl-L-methionine <=> beta-Tocopherol + S-Adenosyl-L-homocysteine (R07504, EC 2.1.1.95). Catalysed by tocopherol O-methyltransferase: Mic7113_5161.
7. From the substrate of step 1: Geranylgeranyl diphosphate + Homogentisate => 6-Geranylgeranyl-2-methylbenzene-1,4-diol. Geranylgeranyl diphosphate + Homogentisate <=> Diphosphate + 6-Geranylgeranyl-2-methylbenzene-1,4-diol + CO2 (R10708, EC 2.5.1.116). Catalysed by homogentisate phytyltransferase / homogentisate geranylgeranyltransferase: Mic7113_1561.
8. 6-Geranylgeranyl-2-methylbenzene-1,4-diol => 6-Geranylgeranyl-2,3-dimethylbenzene-1,4-diol. S-Adenosyl-L-methionine + 6-Geranylgeranyl-2-methylbenzene-1,4-diol <=> S-Adenosyl-L-homocysteine + 6-Geranylgeranyl-2,3-dimethylbenzene-1,4-diol (R10710, EC 2.1.1.295). Catalysed by MPBQ/MSBQ methyltransferase: Mic7113_5784.
9. 6-Geranylgeranyl-2,3-dimethylbenzene-1,4-diol => gamma-Tocotrienol. gamma-Tocotrienol <=> 6-Geranylgeranyl-2,3-dimethylbenzene-1,4-diol (R10624, EC 5.5.1.24). Catalysed by tocopherol cyclase: Mic7113_1871.
10. gamma-Tocotrienol => alpha-Tocotrienol. S-Adenosyl-L-methionine + gamma-Tocotrienol <=> S-Adenosyl-L-homocysteine + alpha-Tocotrienol (R10491, EC 2.1.1.95). Catalysed by tocopherol O-methyltransferase: Mic7113_5161.
11. From the product of step 7: 6-Geranylgeranyl-2-methylbenzene-1,4-diol => delta-Tocotrienol. delta-Tocotrienol <=> 6-Geranylgeranyl-2-methylbenzene-1,4-diol (R10623, EC 5.5.1.24). Catalysed by tocopherol cyclase: Mic7113_1871.
12. delta-Tocotrienol => beta-Tocotrienol. S-Adenosyl-L-methionine + delta-Tocotrienol <=> S-Adenosyl-L-homocysteine + beta-Tocotrienol (R10492, EC 2.1.1.95). Catalysed by tocopherol O-methyltransferase: Mic7113_5161.

## Phylloquinone biosynthesis, chorismate (+ phytyl-PP) => phylloquinol (module M00932, complete in this genome)
1. Chorismate <=> Isochorismate (R01717, EC 5.4.4.2). Catalysed by menaquinone-specific isochorismate synthase: Mic7113_2145.
2. Isochorismate => 2-Succinyl-5-enolpyruvyl-6-hydroxy-3-cyclohexene-1-carboxylate. Isochorismate + 2-Oxoglutarate <=> 2-Succinyl-5-enolpyruvyl-6-hydroxy-3-cyclohexene-1-carboxylate + CO2 (R08165, EC 2.2.1.9). Catalysed by 2-succinyl-5-enolpyruvyl-6-hydroxy-3-cyclohexene-1-carboxylate synthase: Mic7113_2119.
3. 2-Succinyl-5-enolpyruvyl-6-hydroxy-3-cyclohexene-1-carboxylate => (1R,6R)-6-Hydroxy-2-succinylcyclohexa-2,4-diene-1-carboxylate. 2-Succinyl-5-enolpyruvyl-6-hydroxy-3-cyclohexene-1-carboxylate <=> (1R,6R)-6-Hydroxy-2-succinylcyclohexa-2,4-diene-1-carboxylate + Pyruvate (R08166, EC 4.2.99.20). Catalysed by 2-succinyl-6-hydroxy-2,4-cyclohexadiene-1-carboxylate synthase: Mic7113_6109.
4. (1R,6R)-6-Hydroxy-2-succinylcyclohexa-2,4-diene-1-carboxylate => 2-Succinylbenzoate. 2-Succinylbenzoate + H2O <=> (1R,6R)-6-Hydroxy-2-succinylcyclohexa-2,4-diene-1-carboxylate (R04031, EC 4.2.1.113). Catalysed by o-succinylbenzoate synthase: Mic7113_2147.
5. 2-Succinylbenzoate => 2-Succinylbenzoyl-CoA. ATP + 2-Succinylbenzoate + CoA <=> AMP + Diphosphate + 2-Succinylbenzoyl-CoA (R04030, EC 6.2.1.26). Catalysed by o-succinylbenzoate---CoA ligase: Mic7113_2148.
6. 2-Succinylbenzoyl-CoA <=> 1,4-Dihydroxy-2-naphthoyl-CoA. 2-Succinylbenzoyl-CoA <=> 1,4-Dihydroxy-2-naphthoyl-CoA + H2O (R07263, EC 4.1.3.36). Catalysed by naphthoate synthase: Mic7113_5605.
7. 1,4-Dihydroxy-2-naphthoyl-CoA => 1,4-Dihydroxy-2-naphthoate. 1,4-Dihydroxy-2-naphthoyl-CoA + H2O <=> 1,4-Dihydroxy-2-naphthoate + CoA (R07262, EC 3.1.2.28). Catalysed by 1,4-dihydroxy-2-naphthoyl-CoA hydrolase: Mic7113_0443.
8. 1,4-Dihydroxy-2-naphthoate => 2-Carboxy-1,4-naphthoquinone. Reaction R12254. No gene is listed for this step.
9. 2-Carboxy-1,4-naphthoquinone + Phytyl diphosphate => 2-Phytyl-1,4-naphthoquinone. Phytyl diphosphate + 2-Carboxy-1,4-naphthoquinone <=> 2-Phytyl-1,4-naphthoquinone + Diphosphate + CO2 (R12255, EC 2.5.1.130). Catalysed by 2-carboxy-1,4-naphthoquinone phytyltransferase: Mic7113_2146.
10. 2-Phytyl-1,4-naphthoquinone => Demethylphylloquinol. 2-Phytyl-1,4-naphthoquinone + NADPH + H+ <=> Demethylphylloquinol + NADP+ (R11061, EC 1.6.5.12). Catalysed by demethylphylloquinone reductase: Mic7113_3565.
11. Demethylphylloquinol => Phylloquinol. Demethylphylloquinol + S-Adenosyl-L-methionine <=> Phylloquinol + S-Adenosyl-L-homocysteine (R04994, EC 2.1.1.329). Catalysed by demethylphylloquinol methyltransferase: Mic7113_0668.

## Further reactions
4-Hydroxybenzoate + all-trans-Polyprenyl diphosphate => 4-Hydroxy-3-polyprenylbenzoate. all-trans-Polyprenyl diphosphate + 4-Hydroxybenzoate <=> 4-Hydroxy-3-polyprenylbenzoate + Diphosphate (R05000, EC 2.5.1.39). Catalysed by 4-hydroxybenzoate polyprenyltransferase: Mic7113_2810.
Chorismate <=> 4-Hydroxybenzoate. 4-Hydroxybenzoate + Pyruvate <=> Chorismate (R01302, EC 4.1.3.40). Catalysed by chorismate lyase: Mic7113_2858.
4-Hydroxy-3-polyprenylbenzoate => 2-Polyprenylphenol. 2-Polyprenylphenol + CO2 <=> 4-Hydroxy-3-polyprenylbenzoate (R04985, EC 4.1.1.98). Catalysed by 4-hydroxy-3-polyprenylbenzoate decarboxylase: Mic7113_4271; flavin prenyltransferase: Mic7113_3808.
2-Polyprenyl-6-methoxyphenol => 2-Methoxy-6-all-trans-polyprenyl-1,4-benzoquinol. 2-Polyprenyl-6-methoxyphenol + Oxygen <=> 2-Methoxy-6-all-trans-polyprenyl-1,4-benzoquinol + H2O (R12658, EC 1.14.13.-). Catalysed by 2-octaprenyl-6-methoxyphenol hydroxylase: Mic7113_6239.
2-Methyl-6-solanyl-1,4-benzoquinol => Plastoquinol-9. S-Adenosyl-L-methionine + 2-Methyl-6-solanyl-1,4-benzoquinol <=> S-Adenosyl-L-homocysteine + Plastoquinol-9 (R10709, EC 2.1.1.295). Catalysed by MPBQ/MSBQ methyltransferase: Mic7113_5784.
3-(4-Hydroxyphenyl)pyruvate => Homogentisate. 3-(4-Hydroxyphenyl)pyruvate + Oxygen <=> Homogentisate + CO2 (R02521, EC 1.13.11.27). Catalysed by 4-hydroxyphenylpyruvate dioxygenase: Mic7113_1152.
2-Polyprenyl-6-methoxyphenol + Oxygen <=> 2-Polyprenyl-6-methoxy-1,4-benzoquinone + H2O (R08773, EC 1.14.13.-). Catalysed by 2-octaprenyl-6-methoxyphenol hydroxylase: Mic7113_6239.

## Modules complete in this genome
Tocopherol/tocotorienol biosynthesis, homogentisate + phytyl/geranylgeranyl-PP => tocopherol/tocotorienol (M00112)
Phylloquinone biosynthesis, chorismate (+ phytyl-PP) => phylloquinol (M00932)
